5-phospho-alpha-D-ribose 1-diphosphate biosynthesis in Noviherbaspirillum saxi

Class: Metabolic intermediate biosynthesis. Proteins placed by automatic annotation (unreviewed entries).

Sub-pathway: 5-phospho-alpha-D-ribose 1-diphosphate from D-ribose 5-phosphate (route I)
Step 1 of 1: ribose-phosphate diphosphokinase (EC 2.7.6.1). Genes: prs (D3871_03320, A0A3A3FTZ9)
  D-ribose 5-phosphate + ATP = 5-phospho-alpha-D-ribose 1-diphosphate + AMP + H(+) [RHEA:15609]
